Organism: Panicum hallii
Source: MapMan bin assignment (PLAZA 5.0)

Genes assigned to this bin (2):
- Pahal.3G169200
- Pahal.5G230600

MapMan bin: External stimuli response > carbon dioxide > sensing and signalling > signal transducer kinase (CBC)
Identifier: 26.2.1.4
Parent bin: External stimuli response > carbon dioxide > sensing and signalling
